7,8-dihydroneopterin triphosphate biosynthesis in Rhizobium aethiopicum

Class: Cofactor biosynthesis. Proteins placed by automatic annotation (unreviewed entries).

Sub-pathway: 7,8-dihydroneopterin triphosphate from GTP
Step 1 of 1: GTP cyclohydrolase I (EC 3.5.4.16). Genes: folE (GGD53_005320, A0A7W6VRV0)
  GTP + H2O = 7,8-dihydroneopterin 3'-triphosphate + formate + H(+) [RHEA:17473]
